Organism: Pseudoroseicyclus aestuarii. Proteins placed by automatic annotation (unreviewed entries).

Member: molybdopterin synthase (EC 2.8.1.12). Genes: DFP88_10269 (A0A318T239)
  2 [molybdopterin-synthase sulfur-carrier protein]-C-terminal-Gly-aminoethanethioate + cyclic pyranopterin phosphate + H2O = molybdopterin + 2 [molybdopterin-synthase sulfur-carrier protein]-C-terminal Gly-Gly + 2 H(+) [RHEA:26333]
Member: molybdopterin molybdotransferase (EC 2.10.1.1). Genes: DFP88_10653 (A0A318SP56)
  adenylyl-molybdopterin + molybdate = Mo-molybdopterin + AMP + H(+) [RHEA:35047]
Member: GTP 3',8-cyclase (EC 4.1.99.22). Genes: moaA (DFP88_10157, A0A318SV70)
  GTP + AH2 + S-adenosyl-L-methionine = (8S)-3',8-cyclo-7,8-dihydroguanosine 5'-triphosphate + 5'-deoxyadenosine + L-methionine + A + H(+) [RHEA:49576]
Member: cyclic pyranopterin monophosphate synthase (EC 4.6.1.17). Genes: moaC (DFP88_10654, A0A318SSK6)
  (8S)-3',8-cyclo-7,8-dihydroguanosine 5'-triphosphate = cyclic pyranopterin phosphate + diphosphate [RHEA:49580]
Other members. Genes: DFP88_102544 (A0A318SS14)

Pathway: molybdopterin biosynthesis (cofactor biosynthesis) in Pseudoroseicyclus aestuarii.
